Pathway: Carbon fixation pathways in prokaryotes - Nitrososphaera viennensis
KEGG pathway nvn00720
Organism: Nitrososphaera viennensis (Prokaryotes > Archaea > Nitrososphaerota > Nitrososphaera)
The steps and any description are KEGG's general ones. This genome's genes are matched to them by orthology.
Class: Metabolism > Energy metabolism

Carbon fixation is an important pathway for autotrophs living in various environments. Plants and cyanobacteria fix CO2 as organic compounds using solar energy mainly by the reductive pentose phosphate cycle (also called Calvin cycle, Calvin-Benson cycle, or Calvin-Benson-Bassham cycle). There are, at least, five additional carbon fixation pathways known to exist in autotrophic bacteria and archaea, which differ in reducing compounds, energy source, and oxygen sensitivity of enzymes. (i) The reductive citric acid cycle (Arnon-Buchanan cycle) is found in microaerophiles and anaerobes, such as green sulfur bacteria. In one complete turn of this cycle, four molecules of CO2 are fixed by the enzymes that are sensitive to oxygen, resulting in the production of one molecule of oxaloacetate, which is itself an intermediate of the cycle. (ii) The reductive acetyl-CoA pathway (Wood-Ljungdahl pathway) is found in strictly anaerobic bacteria and archaea (Proteobacteria, Planctomycetes, Spirochaetes, and Euryarchaeota), some of which are methane-forming. A bifunctional enzyme, carbon monoxide dehydrogenase/acetyl-CoA synthase, catalyzes the reactions from CO2 to CO and from CO2 to a methyl group, and then to generate acetyl-CoA. (iii) The 3-hydroxypropionate bicycle is found in some green non-sulphur bacteria of the family Chloroflexaceae. In one complete turn of this bicycle, three molecules of bicarbonate are converted into one molecule of pyruvate. In addition, this bicycle provides the secondary benefit of useful intermediates for biosynthesis: acetyl-CoA, glyoxylate, and succinyl-CoA. (iv) The hydroxypropionate-hydroxybutyrate cycle is found in aerobic Crenarchaeota, Acidianus, Metallosphaera, and Sulfolobales. Some of the intermediates and the carboxylation reactions are the same as in the 3-hydroxypropionate bicycle. One complete turn of this cycle generates two molecules of acetyl-CoA, one of which is reutilized in the the cycle and the other is removed for cell material biosynthesis. (v) The dicarboxylate-hydroxybutyrate cycle was named after its intermediates: succinate (a kind of dicarboxylate) and hydroxybutyrate. This cycle has been found only in Ignicoccus hospitals, a strictly anaerobic hyperthermophilic archaea. Recent genome study suggests that this cycle may exist in Desulfurococcales (to which Ignicoccus belongs) and Thermoproteales (a taxon close to the origin of archaea). The first half of the cycle, from acetyl-CoA to succinate-CoA, corresponds to the reductive citric acid cycle and the latter half of the cycle, from succinate-CoA to two molecules of acetyl-CoA, corresponds to the hydroxypropionate-hydroxybutyrate cycle.

Reductive citrate cycle (Arnon-Buchanan cycle) (module M00173, partly present):
1. Acetyl-CoA => Pyruvate. 2 Reduced ferredoxin + Acetyl-CoA + CO2 + 2 H+ <=> 2 Oxidized ferredoxin + Pyruvate + CoA (R01196, EC 1.2.7.11). Catalysed by 2-oxoglutarate/2-oxoacid ferredoxin oxidoreductase subunit alpha: NVIE_029480; 2-oxoglutarate/2-oxoacid ferredoxin oxidoreductase subunit beta: NVIE_029490.
2. Pyruvate => Phosphoenolpyruvate. ATP + Pyruvate + Orthophosphate <=> AMP + Phosphoenolpyruvate + Diphosphate (R00206, EC 2.7.9.1). Catalysed by pyruvate, orthophosphate dikinase: ppdK (NVIE_014450).
3. Phosphoenolpyruvate => Oxaloacetate. Reaction R00345. No gene is listed for this step.
4. Oxaloacetate => (S)-Malate. (S)-Malate + NAD+ <=> Oxaloacetate + NADH + H+ (R00342, EC 1.1.1.37). Catalysed by malate dehydrogenase: mdh (NVIE_013940).
5. (S)-Malate <=> Fumarate. Reaction R01082. No gene is listed for this step.
6. Fumarate <=> Succinate. Quinone + Succinate <=> Hydroquinone + Fumarate (R02164, EC 1.3.5.1). Catalysed by succinate dehydrogenase flavoprotein subunit: sdhA (NVIE_002760); succinate dehydrogenase iron-sulfur subunit: sdhB (NVIE_002730); succinate dehydrogenase cytochrome b subunit: sdhC (NVIE_002750); succinate dehydrogenase membrane anchor subunit: sdhD (NVIE_002740).
7. Succinate => Succinyl-CoA. ATP + Succinate + CoA <=> ADP + Orthophosphate + Succinyl-CoA (R00405, EC 6.2.1.5). Catalysed by succinyl-CoA synthetase alpha subunit: sucD (NVIE_006720); succinyl-CoA synthetase beta subunit: sucC (NVIE_006730).
8. Succinyl-CoA => 2-Oxoglutarate. 2 Reduced ferredoxin + Succinyl-CoA + CO2 + 2 H+ <=> 2 Oxidized ferredoxin + 2-Oxoglutarate + CoA (R01197, EC 1.2.7.11, 1.2.7.3). Catalysed by 2-oxoglutarate/2-oxoacid ferredoxin oxidoreductase subunit alpha: NVIE_029480; 2-oxoglutarate/2-oxoacid ferredoxin oxidoreductase subunit beta: NVIE_029490.
9. 2-Oxoglutarate => Isocitrate. Reaction R00267. No gene is listed for this step.
10. Isocitrate => cis-Aconitate. Isocitrate <=> cis-Aconitate + H2O (R01900, EC 4.2.1.3). Catalysed by aconitate hydratase A / 2-methylisocitrate dehydratase: aco (NVIE_029450).
11. cis-Aconitate => Citrate. Citrate <=> cis-Aconitate + H2O (R01325, EC 4.2.1.3). Catalysed by aconitate hydratase A / 2-methylisocitrate dehydratase: aco.
12. Citrate => (3S)-Citryl-CoA. Reaction R01322. No gene is listed for this step.
13. (3S)-Citryl-CoA => Oxaloacetate + Acetyl-CoA. Reaction R00354. No gene is listed for this step.

Further reactions:
  Acetyl-CoA => Malonyl-CoA. ATP + Acetyl-CoA + HCO3- <=> ADP + Orthophosphate + Malonyl-CoA (R00742, EC 6.4.1.2). Catalysed by acetyl-CoA/propionyl-CoA carboxylase: accC (NVIE_013710); acetyl-CoA/propionyl-CoA carboxylase: accB (NVIE_013700); biotin carboxyl carrier protein: accA (NVIE_013720).
  3-Oxopropanoate => 3-Hydroxypropanoate. 3-Hydroxypropanoate + NADP+ <=> 3-Oxopropanoate + NADPH + H+ (R09289, EC 1.1.1.-). Catalysed by malonic semialdehyde reductase: NVIE_027580.
  3-Hydroxypropionyl-CoA => Propenoyl-CoA. 3-Hydroxypropionyl-CoA <=> Propenoyl-CoA + H2O (R03045, EC 4.2.1.116). Catalysed by 3-hydroxypropionyl-coenzyme A dehydratase: NVIE_008340.
  Propanoyl-CoA => (S)-Methylmalonyl-CoA. ATP + Propanoyl-CoA + HCO3- <=> ADP + Orthophosphate + (S)-Methylmalonyl-CoA (R01859, EC 6.4.1.3). Catalysed by acetyl-CoA/propionyl-CoA carboxylase: accC; acetyl-CoA/propionyl-CoA carboxylase: accB; biotin carboxyl carrier protein: accA.
  (S)-Methylmalonyl-CoA => (R)-Methylmalonyl-CoA. (R)-Methylmalonyl-CoA <=> (S)-Methylmalonyl-CoA (R02765, EC 5.1.99.1). Catalysed by methylmalonyl-CoA/ethylmalonyl-CoA epimerase: NVIE_028610.
  (R)-Methylmalonyl-CoA <=> Succinyl-CoA (R00833, EC 5.4.99.2). Catalysed by methylmalonyl-CoA mutase, N-terminal domain: mut (NVIE_028620); methylmalonyl-CoA mutase, C-terminal domain: NVIE_028640.
  4-Hydroxybutyryl-CoA => Crotonoyl-CoA. 4-Hydroxybutyryl-CoA <=> Crotonoyl-CoA + H2O (R10782, EC 4.2.1.120). Catalysed by 4-hydroxybutyryl-CoA dehydratase / vinylacetyl-CoA-Delta-isomerase: NVIE_017160.
  Crotonoyl-CoA => (S)-3-Hydroxybutanoyl-CoA. (S)-3-Hydroxybutanoyl-CoA <=> Crotonoyl-CoA + H2O (R03026, EC 4.2.1.17). Catalysed by enoyl-CoA hydratase / 3-hydroxyacyl-CoA dehydrogenase: NVIE_010920.
  (S)-3-Hydroxybutanoyl-CoA => Acetoacetyl-CoA. (S)-3-Hydroxybutanoyl-CoA + NAD+ <=> Acetoacetyl-CoA + NADH + H+ (R01975, EC 1.1.1.35). Catalysed by enoyl-CoA hydratase / 3-hydroxyacyl-CoA dehydrogenase: NVIE_010920.
  Acetoacetyl-CoA => Acetyl-CoA. 2 Acetyl-CoA <=> CoA + Acetoacetyl-CoA (R00238, EC 2.3.1.9). Catalysed by acetyl-CoA C-acetyltransferase: NVIE_004940, NVIE_020330.
  10-Formyltetrahydrofolate => 5,10-Methenyltetrahydrofolate. 5,10-Methenyltetrahydrofolate + H2O <=> 10-Formyltetrahydrofolate + H+ (R01655, EC 3.5.4.9). Catalysed by methylenetetrahydrofolate dehydrogenase (NADP+) / methenyltetrahydrofolate cyclohydrolase: folD (NVIE_008680).
  5,10-Methenyltetrahydrofolate => 5,10-Methylenetetrahydrofolate. 5,10-Methylenetetrahydrofolate + NADP+ <=> 5,10-Methenyltetrahydrofolate + NADPH (R01220, EC 1.5.1.5). Catalysed by methylenetetrahydrofolate dehydrogenase (NADP+) / methenyltetrahydrofolate cyclohydrolase: folD.
  3-Hydroxypropanoate => 3-Hydroxypropionyl-CoA. 3-Hydroxypropionyl-CoA + Orthophosphate + ADP <=> 3-Hydroxypropanoate + CoA + ATP (R03157, EC 6.2.1.-). Catalysed by 3-hydroxypropionyl-CoA synthetase (ADP-forming): NVIE_003120.
  4-Hydroxybutanoic acid => 4-Hydroxybutyryl-CoA. 4-Hydroxybutanoic acid + ATP + CoA <=> 4-Hydroxybutyryl-CoA + ADP + Orthophosphate (R10758, EC 6.2.1.56). Catalysed by 4-hydroxybutyrate---CoA ligase (ADP-forming): NVIE_024650.
  Acetate => Acetyl-CoA. ATP + Acetate + CoA <=> AMP + Diphosphate + Acetyl-CoA (R00235, EC 6.2.1.1). Catalysed by acetyl-CoA synthetase: acsA1 (NVIE_010120), acsA2 (NVIE_018380).
